Pathway: Homologous recombination - Azospirillum thermophilum
KEGG pathway azz03440
Organism: Azospirillum thermophilum (Prokaryotes > Bacteria > Alphaproteobacteria > Azospirillum)
The steps and any description are KEGG's general ones. This genome's genes are matched to them by orthology.
Class: Genetic Information Processing > Replication and repair

Genes:
- recJ (DEW08_14195): single-stranded-DNA-specific exonuclease RecJ [K07462; EC 3.1.-.-]
- DEW08_02210: single-stranded DNA-binding protein [K03111]
- DEW08_07945: DNA replication/repair protein RecF [K03629]
- DEW08_00180: DNA repair protein RecO [K03584]
- DEW08_15595: recombination protein RecR [K06187]
- recA (DEW08_00195): recombinase RecA [K03553]
- DEW08_00515: DNA polymerase I [K02335; EC 2.7.7.7]
- DEW08_04525: Holliday junction branch migration protein RuvA [K03550]
- DEW08_04520: Holliday junction branch migration DNA helicase RuvB [K03551; EC 5.6.2.4]
- DEW08_04530: crossover junction endodeoxyribonuclease RuvC [K01159; EC 3.1.21.10]
- DEW08_12190: ATP-dependent DNA helicase RecG [K03655; EC 5.6.2.4]
- DEW08_05965: DNA polymerase III subunit alpha [K02337; EC 2.7.7.7]
- DEW08_01675: hypothetical protein [K02338; EC 2.7.7.7]
- DEW08_07950: DNA polymerase III subunit beta [K02338; EC 2.7.7.7]
- DEW08_15585: DNA polymerase III subunit gamma/tau [K02343; EC 2.7.7.7]
- DEW08_07145: DNA polymerase III subunit delta [K02340; EC 2.7.7.7]
- DEW08_12850: DNA polymerase III subunit delta' [K02341; EC 2.7.7.7]
- DEW08_07085: DNA polymerase III subunit epsilon [K02342; EC 2.7.7.7]
- DEW08_07795: DNA polymerase III [K02342; EC 2.7.7.7]
- DEW08_09170: exonuclease [K02342; EC 2.7.7.7]
- DEW08_17405: exonuclease [K02342; EC 2.7.7.7]
- DEW08_23605: DNA polymerase III subunit chi [K02339; EC 2.7.7.7]
- DEW08_15495: primosomal protein N' [K04066; EC 5.6.2.4]
